Menaquinone biosynthesis in Aggregatimonas sangjinii

Class: Quinol/quinone metabolism. Proteins placed by automatic annotation (unreviewed entries).

Sub-pathway: menaquinol from 1,4-dihydroxy-2-naphthoate
Step 1 of 2: 1,4-dihydroxy-2-naphthoate polyprenyltransferase (EC 2.5.1.74). Genes: menA (FGM00_08720, A0A5B7SNP4)
  an all-trans-polyprenyl diphosphate + 1,4-dihydroxy-2-naphthoate + H(+) = a 2-demethylmenaquinol + CO2 + diphosphate [RHEA:26478]
Step 2 of 2: demethylmenaquinone methyltransferase (EC 2.1.1.163). Genes: ubiE (FGM00_02765, A0A5B7SPZ9)
  a 2-demethylmenaquinol + S-adenosyl-L-methionine = a menaquinol + S-adenosyl-L-homocysteine + H(+) [RHEA:42640]

Not placed at a step:
Member: 2-succinyl-5-enolpyruvyl-6-hydroxy-3-cyclohexene-1-carboxylic-acid synthase (EC 2.2.1.9). Genes: menD (FGM00_08740, A0A5B7STJ6)
  isochorismate + 2-oxoglutarate + H(+) = 5-enolpyruvoyl-6-hydroxy-2-succinyl-cyclohex-3-ene-1-carboxylate + CO2 [RHEA:25593]
Member: 1,4-dihydroxy-2-naphthoyl-CoA synthase (EC 4.1.3.36). Genes: menB (FGM00_08075, A0A5B7SSV2)
  2-succinylbenzoyl-CoA + H(+) = 1,4-dihydroxy-2-naphthoyl-CoA + H2O [RHEA:26562]
